A KEGG organism pathway
Organism: Chondromyces crocatus (Prokaryotes > Bacteria > Myxococcota > Chondromyces)
Derived from the reference map by orthology, which does not show that the pathway is active here.

[Reactions]
  (S)-beta-Tyrosyl-[pcp] => (S)-3-Chloro-beta-tyrosyl-[pcp]. (S)-beta-Tyrosyl-[pcp] + FADH2 + Cl- + Oxygen + H+ <=> (S)-3-Chloro-beta-tyrosyl-[pcp] + FAD + 2 H2O (R11368, EC 1.14.19.-). Catalysed by FAD-dependent halogenase: CMC5_053240, CMC5_053840.
  (R)-2-Aza-beta-tyrosyl-[pcp] => (R)-2-Aza-3-chloro-beta-tyrosyl-[pcp]. (R)-2-Aza-beta-tyrosyl-[pcp] + FADH2 + Cl- + Oxygen + H+ <=> (R)-2-Aza-3-chloro-beta-tyrosyl-[pcp] + FAD + 2 H2O (R11393, EC 1.14.19.-). Catalysed by FAD-dependent halogenase: CMC5_053240, CMC5_053840.
  D-Mannose 1-phosphate <=> NDP-D-mannose (R11429). Catalysed by NDP-mannose synthase: CMC5_032150.

[Compounds on the reference map, across all species]
L-Tyrosine; Malonyl-CoA; Chorismate; D-Mannose 1-phosphate; 6-Methylsalicylate; C-1027 Chromophore; Aromatized C-1027 chromophore; dTDP-4-dimethylamino-4,6-dideoxy-5-C-methyl-D-allose; 3,4-Dihydro-7-methoxy-2-methylene-3-oxo-2H-1,4-benzoxazine-5-carbonyl-CoA; (S)-3-Chloro-4,5-dihydroxy-beta-phenylalanyl-[pcp]; 3,4-Dihydro-7-methoxy-2-methylene-3-oxo-2H-1,4-benzoxazine-5-carboxylic acid; Calicheamicin gamma(1)I; Neocarzinostatin chromophore; 2-Amino-2-deoxyisochorismate; 3-(1-Carboxyvinyloxy)anthranilate; (S)-3-Chloro-beta-tyrosyl-[pcp]; 2-Hydroxy-7-methoxy-5-methyl-1-naphthoate; 2-Hydroxy-7-methoxy-5-methyl-1-naphthoyl-CoA; 2-Hydroxy-5-methyl-1-naphthoate; 2,7-Dihydroxy-5-methyl-1-naphthoate; Maduropeptin chromophore; Kedarcidin chromophore; 3,4-Dihydro-2-methylene-3-oxo-2H-1,4-benzoxazine-5-carboxylate; 3,4-Dihydro-7-hydroxy-2-methylene-3-oxo-2H-1,4-benzoxazine-5-carboxylate; (S)-beta-Tyrosine; (S)-beta-Tyrosyl-[pcp]; 3-(4-Hydroxyphenyl)-3-oxopropanoyl-[pcp]; 6-Methylsalicylyl-CoA; 3,6-Dimethylsalicylyl-CoA; NDP-D-mannose; NDP-4-oxo-6-deoxy-D-mannose; NDP-2,6-dideoxy-D-glycero-hex-2-enos-4-ulose; NDP-2-amino-4-oxo-2,6-dideoxy-D-galactose; NDP-2-amino-2,6-dideoxy-D-galactose; NDP-2-methylamino-2,6-dideoxy-D-galactose; 3,6,8-Trihydroxy-2-naphthoate; 3,6,7,8-Tetrahydroxy-2-naphthoate; 3-Hydroxy-6,7,8-trimethoxy-2-naphthoate; 3-Hydroxy-7,8-dimethoxy-6-isopropoxy-2-naphthoate; 3-Hydroxy-7,8-dimethoxy-6-isopropoxy-2-naphthoyl-CoA; Azatyrosine; (R)-2-Aza-beta-tyrosine; (R)-2-Aza-beta-tyrosyl-[pcp]; (R)-2-Aza-3-chloro-beta-tyrosyl-[pcp]; Calicheamicinone; Calicheamicin T0; 4-Deoxy-4-thio-alpha-D-digitoxosyl-calicheamicin T0; Calicheamicin PsAg; Calicheamicin alpha1(I); Calicheamicin alpha3(I); Orsellinate-[acp]; 2-Methoxyorsellinate-[acp]; 5-Iodo-2-methoxyorsellinate-[acp]; 3-Hydroxy-5-iodo-2-methoxyorsellinate-[acp]; 5-Iodo-2,3-dimethoxyorsellinate-[acp]; dTDP-4-hydroxyamino-4,6-dideoxy-alpha-D-glucose; dTDP-4-deoxy-4-thio-alpha-D-digitoxose; dTDP-3-O-methyl-beta-L-rhamnose; dTDP-4-ethylamino-3-O-methyl-2,4-dideoxy-L-threo-pentopyranose; 3-Hydroxyhexadeca-4,6,8,10,12,14-hexaenoyl-[acp]; 1,3,5,7,9,11,13-Pentadecaheptaene; 3-(2-Chloro-3-hydroxy-4-methoxyphenyl)-3-hydroxypropanoyl-[pcp]; dTDP-madurosamine

Name of this pathway: Biosynthesis of enediyne antibiotics - Chondromyces crocatus
KEGG pathway ccro01059
Class: Metabolism > Metabolism of terpenoids and polyketides

Enediyne natural products are potent antitumor antibiotics produced by a variety of Actinomycetes. Enediyne has a unique structure consisting of three building blocks: aromatic, sugar and enediyne core. The enediyne core contains two acetylenic groups conjugated to a double bond in a 9- or 10-membered ring, and it is synthesized by an iterative type I polyketide synthase and other tailoring proteins. The 10-membered enediyne such as calicheamicin also contains an allylic trisulfide group, which acts as a trigger for diradical formation. This diagram shows the biosynthesis of C-1027, maduropeptin, neocarzinostatin, kedarcidin and calicheamicin. Some aromatic moieties are synthesized via iterative type I polyketide synthases, and others are derived from chorismate and aromatic amino acids such as tyrosine and azatyrosine. Finally, the aromatic and sugar building blocks are attached to the enediyne core by acyltransferases, condensation enzymes and glucosyltransferases.

[Related pathways]
  Phenylalanine, tyrosine and tryptophan biosynthesis; Polyketide sugar unit biosynthesis; Pyruvate metabolism
